Acetoin degradation in Phytoactinopolyspora halophila

Class: Ketone degradation. Proteins placed by automatic annotation (unreviewed entries).

Other members. Genes: DPM12_13525 (A0A329QL96)
